Pathway: Quorum sensing - Actinobacteria bacterium
KEGG pathway abai02024
Organism: Actinobacteria bacterium (Prokaryotes > Bacteria > Actinomycetota > unclassified Actinomycetes)
Projected from a reference pathway through KEGG orthologs, so not all of it need apply to this organism.
Only part of this genome's gene assignments is listed here.
Class: Cellular Processes > Cellular community - prokaryotes

## Genes
- IMCC26256_111749: 3-deoxy-D-arabinoheptulosonate-7-phosphate synthase [K01626; EC 2.5.1.54]
- IMCC26256_111248: anthranilate synthase component I [K01657; EC 4.1.3.27]
- IMCC26256_1143: glutamine amidotransferase of anthranilate synthase or aminodeoxychorismate synthase [K01658; EC 4.1.3.27]
- IMCC26256_112224: acyl-CoA synthetase (AMP-forming)\/AMP-acid ligase II [K01897; EC 6.2.1.3]
- IMCC26256_1176: acyl-CoA synthetase (AMP-forming)\/AMP-acid ligase II [K01897; EC 6.2.1.3]
- IMCC26256_11332: ABC-type branched-chain amino acid transport system, periplasmic component [K01999]
- IMCC26256_11677: amino acid/amide ABC transporter substrate-binding protein, HAAT family [K01999]
- IMCC26256_111213: oligopeptide/dipeptide ABC transporter, ATP-binding protein [K02032]
- IMCC26256_111631: preprotein translocase, SecA subunit [K03070; EC 7.4.2.8]
- IMCC26256_11776: signal recognition particle subunit FFH\/SRP54 (srp54) [K03106; EC 3.6.5.4]
- IMCC26256_112264: cyclic nucleotide-binding protein [K10914]
- IMCC26256_112304: cyclic nucleotide-binding protein [K10914]
- IMCC26256_11262: cAMP-binding protein [K10914]
- IMCC26256_111045: riboflavin biosynthesis protein RibD [K11752; EC 3.5.4.26, 1.1.1.193]
